Chlorella Ohadii GEM (fayazsoleymani/c_ohadii_GEM), a genome-scale metabolic model of Chlorella ohadii: subsystems with one or two reactions (part 7 of 8)
The model file names no subsystems; reactions are grouped by the subsystem or pathway that their identifiers have in BiGG, VMH, KEGG or MetaCyc, so a group may be only a fragment of its pathway.

L-lysine degradation XI (mammalian)
- L-pipecolate [cytoplasm] + oxygen [cytoplasm] + 1.12625e-05 prot_KAI7843560.1 [0] => 1-piperideine 6-carboxylate [cytoplasm] + hydrogen peroxide [cytoplasm] + H+ [cytoplasm]. L-pipecolate oxidase (EC 1.5.3.7), encoded by KAI7842984.1.

phosphatidylcholine biosynthesis III
- prostaglandin-H2 [endoplasmicReticulum] => pmet_THROMBOXANE-A-SYNTHASE-RXN [0]. thromboxane-A synthase (EC 5.3.99.5), encoded by KAI7836607.1 or KAI7837331.1 or KAI7837525.1 or KAI7840956.1.

phosphatidylcholine biosynthesis IV
- prostaglandin-H2 [endoplasmicReticulum] => pmet_THROMBOXANE-A-SYNTHASE-RXN [0]. thromboxane-A synthase (EC 5.3.99.5), encoded by KAI7836607.1 or KAI7837331.1 or KAI7837525.1 or KAI7840956.1.
- (2S)-naringenin [endoplasmicReticulum] + H+ [endoplasmicReticulum] + NADPH [endoplasmicReticulum] + 2.08416e-05 prot_KAI7843602.1 [0] => apiforol [endoplasmicReticulum] + NADP+ [endoplasmicReticulum]. naringenin 4-reductase (cv sm);naringenin 4-reductase (cv Pirat) (EC 1.1.1.234), encoded by KAI7843560.1.

phosphatidylserine and phosphatidylethanolamine biosynthesis I
- H2O + 5-10-METHENYL-THF-GLU-N => N5-Formyl-THF-Glu-N + H+ in the mitochondrion. 5,10-methenyltetrahydrofolate hydrolase, encoded by KAI7843212.1 or KAI7843213.1.

lycopadiene biosynthesis
- estrone [endoplasmicReticulum] + 3'-phosphoadenylyl-sulfate [endoplasmicReticulum] + 0.000170921 prot_KAI7837525.1 [0] => estrone 3-sulfate [endoplasmicReticulum] + H+ [endoplasmicReticulum] + adenosine 3',5'-bisphosphate [endoplasmicReticulum]. 3'-Phosphoadenylylsulfate:estrone 3-sulfotransferase (EC 2.8.2.4), encoded by KAI7841289.1.

catecholamine biosynthesis
- palmitoyl-CoA [endoplasmicReticulum] + all-trans-retinol [endoplasmicReticulum] => pmet_RXN-12547 [0]. RXN-12547 (EC 2.3.1.76), encoded by KAI7841389.1 or KAI7841390.1.
- delta-carotene [cytoplasm] + 0.000169085 prot_KAI7844182.1 [0] => alpha-carotene [cytoplasm]. delta-carotene beta-cyclase (EC 5.5.1.19), encoded by KAI7844238.1.

betaxanthin biosynthesis (via dopamine)
- palmitoyl-CoA [endoplasmicReticulum] + all-trans-retinol [endoplasmicReticulum] => pmet_RXN-12547 [0]. RXN-12547 (EC 2.3.1.76), encoded by KAI7841389.1 or KAI7841390.1.
- 3-methoxytyramine + betalamate => betaxanthin + H2O + H+ in the cytoplasm. R08831, no gene assigned.

betaxanthin biosynthesis
- palmitoyl-CoA [endoplasmicReticulum] + all-trans-retinol [endoplasmicReticulum] => pmet_RXN-12547 [0]. RXN-12547 (EC 2.3.1.76), encoded by KAI7841389.1 or KAI7841390.1.
- betalamate + L-tyrosine => portulacaxanthin II + H2O + H+ in the cytoplasm. R08825, no gene assigned.

sphingolipid recycling and degradation (yeast)
- sphinganine 1-phosphate [endoplasmicReticulum] + 0.000115257 prot_KAI7840509.1 [0] => palmitaldehyde [endoplasmicReticulum] + O-phosphoethanolamine [endoplasmicReticulum]. dihydrosphingosine phosphate lyase (EC 4.1.2.27), encoded by KAI7840937.1.
- H2O + sphinganine 1-phosphate => sphinganine + phosphate in the endoplasmicReticulum. sphinganine 1-phosphate phosphatase, encoded by KAI7840444.1.

Taurine and hypotaurine metabolism
- 3-sulfino-L-alanine [cytoplasm] + H+ [cytoplasm] => pmet_SULFINOALANINE-DECARBOXYLASE-RXN [0]. cysteine sulfinic acid decarboxylase;sulfinoalanine decarboxylase (EC 4.1.1.29), encoded by KAI7839398.1 or KAI7843098.1.
- galactinol + H2O => D-Galactose + myo-inositol in the cytoplasm. 3-O-alpha-D-Galactosyl-1D-myo-inositol galactohydrolase;, encoded by KAI7846119.1 or KAI7846122.1.

ferulate degradation
- cinnamoyl-CoA [cytoplasm] + NADPH [cytoplasm] + H+ [cytoplasm] => pmet_CINNAMOYL-COA-REDUCTASE-RXN [0]. CINNAMOYL-COA-REDUCTASE-RXN (EC 1.2.1.44), encoded by KAI7838215.1 or KAI7843560.1.

L-lysine degradation V
- (R)-noradrenaline [cytoplasm] + oxygen [cytoplasm] + H2O [cytoplasm] => pmet_RXN-10907 [0]. noradrenaline oxidase (EC 1.4.3.4), encoded by KAI7841213.1 or KAI7837241.1 or KAI7838052.1 or KAI7838053.1 or KAI7839402.1 or KAI7842303.1 or KAI7842911.1 or KAI7845494.1 or KAI7846465.1.

L-lysine degradation III
- H2O + DIACYLGLYCEROL => Fatty-Acids + H+ + 1-Acyl-sn-glycerols in the mitochondrion. 3.1.1.--RXN, encoded by KAI7838318.1 or KAI7838584.1 or KAI7838626.1 or KAI7844766.1.

amygdalin and prunasin degradation
- acetyl-CoA [thylakoidPlastid] + serotonin [thylakoidPlastid] => pmet_RXN3DJ-35528 [0]. serotonin N-acetyltransferase (EC 2.3.1.87), encoded by KAI7837122.1 and KAI7843693.1.
- propane-1,3-diamine [cytoplasm] + oxygen [cytoplasm] + H2O [cytoplasm] => pmet_RXN-6381 [0]. diamine oxidase (EC 1.4.3.22), encoded by KAI7844182.1 or KAI7844054.1.

indole-3-acetate biosynthesis VI (bacteria)
- L-gulono-1,4-lactone [cytoplasm] + H2O [cytoplasm] + 4.4756e-06 prot_KAI7842303.1 [0] => L-gulonate [cytoplasm] + H+ [cytoplasm]. gluconolactonase (EC 3.1.1.17), encoded by KAI7843164.1.

Ascorbate and aldarate metabolism
- D-glucurono-6,3-lactone [cytoplasm] + NAD+ [cytoplasm] + 2 H2O [cytoplasm] => pmet_RXN-14225 [0]. RXN-14225 (EC 1.2.1.3), encoded by KAI7838277.1 or KAI7843054.1 or KAI7843680.1 or KAI7845087.1.

menaquinol-4 biosynthesis II
- menadione [cytoplasm] + NADH [cytoplasm] + H+ [cytoplasm] + 3.98211e-05 prot_KAI7838277.1 [0] => menadiol [cytoplasm] + NAD+ [cytoplasm]. NADH dehydrogenase (quinone) (EC 1.6.5.9), encoded by KAI7836442.1.
- 1-O-sinapoyl-beta-D-glucose [cytoplasm] + choline [cytoplasm] + 5.55791e-06 prot_KAI7838795.1 [0] => Glucopyranose [cytoplasm] + O-sinapoylcholine [cytoplasm]. sinapoylglucose:choline O-sinapoyltransferase (EC 2.3.1.91), encoded by KAI7836241.1.

sinapate ester biosynthesis
- 4-guanidinobutyramide [cytoplasm] + H2O [cytoplasm] => pmet_GUANIDINOBUTANAMIDE-NH3-RXN [0]. guanidinobutyramidase (EC 3.5.1.4), encoded by KAI7836709.1 or KAI7839845.1 or KAI7841639.1.

beta-alanine biosynthesis I
- uroporphyrinogen-III [mitochondrion] + 2 S-adenosyl-L-methionine [mitochondrion] + 4.84316e-05 prot_KAI7839845.1 [0] => precorrin-2 [mitochondrion] + H+ [mitochondrion] + 2 S-adenosyl-L-homocysteine [mitochondrion]. uroporphyrinogen-III C-methyltransferase (EC 2.1.1.107), encoded by KAI7839770.1.

L-arginine degradation X (arginine monooxygenase pathway)
- 4-trimethylammoniobutanal [cytoplasm] + NAD+ [cytoplasm] + H2O [cytoplasm] => pmet_1.2.1.47-RXN [0]. gamma-trimethylaminobutyraldehyde dehydrogenase;4-trimethylaminobutyraldehyde dehydrogenase (EC 1.2.1.47), encoded by KAI7838277.1 or KAI7843054.1 or KAI7843680.1 or KAI7845087.1.

superpathway of D-myo-inositol (1,4,5)-trisphosphate metabolism
- H2O + D-myo-inositol (1,4)-bisphosphate => phosphate + 1D-myo-inositol 4-monophosphate in the mitochondrion. inositol 1,4-bisphosphate 1-phosphatase (EC 3.1.3.57), encoded by KAI7841336.1.

lanosterol biosynthesis
- D-myo-inositol (1,3,4)-trisphosphate [mitochondrion] + H2O [mitochondrion] + 2.11336e-05 prot_KAI7845135.1 [0] => D-myo-inositol (3,4)-bisphosphate [mitochondrion] + phosphate [mitochondrion]. inositol 1,3,4-trisphosphate 1-phosphatase (EC 3.1.3.57), encoded by KAI7841336.1.

L-lysine biosynthesis IV
- (2R)-homocitrate [mitochondrion] + 7.13179e-05 prot_KAI7837279.1 [0] => cis-homoaconitate [mitochondrion] + H2O [mitochondrion]. (R)-homocitrate hydro-lyase;(R)-homocitrate dehydratase, encoded by KAI7840319.1.
- O-acetyl-L-serine [chloroplast] + hydrogen selenide [chloroplast] => pmet_RXN-12726 [0]. selenocysteine synthase (EC 2.5.1.47), encoded by KAI7844831.1 or KAI7845595.1 or KAI7838295.1 or KAI7835790.1 or KAI7840072.1 or KAI7843704.1.

coenzyme B biosynthesis
- O-acetyl-L-serine [chloroplast] + hydrogen selenide [chloroplast] => pmet_RXN-12726 [0]. selenocysteine synthase (EC 2.5.1.47), encoded by KAI7844831.1 or KAI7845595.1 or KAI7838295.1 or KAI7835790.1 or KAI7840072.1 or KAI7843704.1.

6-hydroxymethyl-dihydropterin diphosphate biosynthesis V (Pyrococcus)
- 2 H+ [endoplasmicReticulum] + NADPH [endoplasmicReticulum] + (+)-taxifolin [endoplasmicReticulum] + 2.80682e-05 prot_KAI7846119.1 [0] => (2R,3S,4S)-leucocyanidin [endoplasmicReticulum] + NADP+ [endoplasmicReticulum]. dihydroquercetin 4-reductase;(+)-taxifolin 4-reductase (EC 1.1.1.219), encoded by KAI7843560.1.

6-hydroxymethyl-dihydropterin diphosphate biosynthesis IV (Plasmodium)
- 2 H+ [endoplasmicReticulum] + NADPH [endoplasmicReticulum] + (+)-taxifolin [endoplasmicReticulum] + 2.80682e-05 prot_KAI7846119.1 [0] => (2R,3S,4S)-leucocyanidin [endoplasmicReticulum] + NADP+ [endoplasmicReticulum]. dihydroquercetin 4-reductase;(+)-taxifolin 4-reductase (EC 1.1.1.219), encoded by KAI7843560.1.

6-hydroxymethyl-dihydropterin diphosphate biosynthesis II (Methanocaldococcus)
- 2 H+ [endoplasmicReticulum] + NADPH [endoplasmicReticulum] + (+)-taxifolin [endoplasmicReticulum] + 2.80682e-05 prot_KAI7846119.1 [0] => (2R,3S,4S)-leucocyanidin [endoplasmicReticulum] + NADP+ [endoplasmicReticulum]. dihydroquercetin 4-reductase;(+)-taxifolin 4-reductase (EC 1.1.1.219), encoded by KAI7843560.1.
- PRO-tRNAs + L-proline + ATP => AMP + Charged-PRO-tRNAs + diphosphate in the cytoplasm. prolinemdashtRNA ligase (EC 6.1.1.15), encoded by KAI7835554.1 and KAI7837371.1 and KAI7845298.1.

cyclohexanol degradation
- epsilon-caprolactone [cytoplasm] + H2O [cytoplasm] + 4.58289e-06 prot_KAI7846119.1 [0] => 6-hydroxyhexanoate [cytoplasm] + H+ [cytoplasm]. 6-hexanolide hydrolase, encoded by KAI7843164.1.
- H+ [endoplasmicReticulum] + NADPH [endoplasmicReticulum] + hn [endoplasmicReticulum] + protochlorophyllide a [endoplasmicReticulum] + 0.000187806 prot_KAI7843663.1 [0] => NADP+ [endoplasmicReticulum] + chlorophyllide a [endoplasmicReticulum]. protochlorophyllide oxidoreductase (EC 1.3.1.33), encoded by KAI7840751.1.

4-chlorocatechol degradation
- cis-dienelactone [mitochondrion] + H2O [mitochondrion] + 0.00010136 prot_KAI7843663.1 [0] => 2-maleylacetate [mitochondrion] + H+ [mitochondrion]. cis-dienelactone hydrolase (EC 3.1.1.45), encoded by KAI7843793.1.
- 2-succinylbenzoate + ATP + CoA => AMP + diphosphate + 4-(2'-carboxyphenyl)-4-oxobutyryl-CoA in the chloroplast. 2-succinylbenzoate--CoA ligase;O-succinylbenzoate-CoA ligase;o-succinylbenzoate--CoA ligase;o-succinylbenzoatemdashCoA ligase (EC 6.2.1.26), encoded by KAI7844604.1.

3-chlorocatechol degradation II (ortho)
- 2-succinylbenzoate + ATP + CoA => AMP + diphosphate + 4-(2'-carboxyphenyl)-4-oxobutyryl-CoA in the chloroplast. 2-succinylbenzoate--CoA ligase;O-succinylbenzoate-CoA ligase;o-succinylbenzoate--CoA ligase;o-succinylbenzoatemdashCoA ligase (EC 6.2.1.26), encoded by KAI7844604.1.

Spodoptera littoralis pheromone biosynthesis
- (E)-2-methylcrotonoyl-CoA [mitochondrion] + H2O [mitochondrion] + 4.21434e-05 prot_KAI7838277.1 [0] => 3-hydroxyisovaleryl-CoA [mitochondrion]. 3-hydroxyisovaleryl-CoA hydratase (EC 4.2.1.17), encoded by KAI7838571.1.
- Malonyl-[acyl-carrier protein] + Dodecanoyl-[acyl-carrier protein] => CO2 + Acyl-carrier protein + 3-Oxotetradecanoyl-[acp] in the mitochondrion. dodecanoyl-[acyl-carrier-protein]:malonyl-[acyl-carrier-protein] C-acyltransferase (decarboxylating)_mitochondrion, encoded by (KAI7835373.1 and KAI7839836.1 and KAI7841988.1) or KAI7838733.1 or KAI7836640.1 or KAI7844434.1.

threo-tetrahydrobiopterin biosynthesis
- ATP + hydrogencarbonate + biotin-L-lysine-in-BCCP-dimers => phosphate + H+ + ADP + carboxybiotin-L-lysine-in-BCCP-dimers in the cytoplasm. biotin carboxylase (EC 6.3.4.14), encoded by KAI7841628.1.

erythro-tetrahydrobiopterin biosynthesis I
- ATP + hydrogencarbonate + biotin-L-lysine-in-BCCP-dimers => phosphate + H+ + ADP + carboxybiotin-L-lysine-in-BCCP-dimers in the cytoplasm. biotin carboxylase (EC 6.3.4.14), encoded by KAI7841628.1.

erythro-tetrahydrobiopterin biosynthesis II
- ATP + hydrogencarbonate + biotin-L-lysine-in-BCCP-dimers => phosphate + H+ + ADP + carboxybiotin-L-lysine-in-BCCP-dimers in the cytoplasm. biotin carboxylase (EC 6.3.4.14), encoded by KAI7841628.1.

superpathway of ergosterol biosynthesis I
- zymosterol [endoplasmicReticulum] + S-adenosyl-L-methionine [endoplasmicReticulum] + 0.000586527 prot_KAI7845228.1 [0] => fecosterol [endoplasmicReticulum] + H+ [endoplasmicReticulum] + S-adenosyl-L-homocysteine [endoplasmicReticulum]. SAM:C-24 sterol methyltransferase (EC 2.1.1.41), encoded by KAI7841432.1.

lipid IVA biosynthesis (E. coli)
- 3-all trans-hexaprenyl-4,5-dihydroxybenzoate [mitochondrion] + S-adenosyl-L-methionine [mitochondrion] + 0.0011876 prot_KAI7844557.1 [0] => 3-all trans-hexaprenyl-4-hydroxy-5-methoxybenzoate [mitochondrion] + H+ [mitochondrion] + S-adenosyl-L-homocysteine [mitochondrion]. 3-hexaprenyl-4,5-dihydroxybenzoate O-methyltransferase;3-all trans-hexaprenyl-4,5-dihydroxybenzoate O-methyltransferase (EC 2.1.1.114), encoded by KAI7840350.1.

ubiquinol-6 bypass biosynthesis (eukaryotic)
- (S)-3-hydroxytetradecanoyl-CoA [cytoplasm] + NAD+ [cytoplasm] => pmet_RXN-12507 [0]. RXN-12507, encoded by KAI7835999.1 or KAI7838795.1.

ubiquinol-6 biosynthesis from 4-hydroxybenzoate (eukaryotic)
- (S)-3-hydroxytetradecanoyl-CoA [cytoplasm] + NAD+ [cytoplasm] => pmet_RXN-12507 [0]. RXN-12507, encoded by KAI7835999.1 or KAI7838795.1.
- 2 cob(I)yrinate a,c-diamide-[corrinoid adenosyltranferase] + 2 ATP => 2 adenosyl-cob(III)yrinate a,c-diamide + 2 triphosphate + 2 Corrinoid-Adenosyltransferases in the endoplasmicReticulum. ATP:cob(I)yrinic acid-a,c-diamide Cobeta-adenosyltransferase, encoded by KAI7843305.1.

ubiquinol-6 biosynthesis from 4-aminobenzoate (yeast)
- (S)-3-hydroxytetradecanoyl-CoA [cytoplasm] + NAD+ [cytoplasm] => pmet_RXN-12507 [0]. RXN-12507, encoded by KAI7835999.1 or KAI7838795.1.

lactose degradation II
- trans-hex-2-enoyl-CoA [cytoplasm] + H2O [cytoplasm] => pmet_RXN-12567 [0]. RXN-12567 (EC 4.2.1.74), encoded by KAI7835999.1 or KAI7838795.1 or KAI7838571.1.

isopenicillin N biosynthesis
- H+ + ETF-Oxidized + hexanoyl-CoA => ETF-Reduced + trans-hex-2-enoyl-CoA in the peroxisome. hexanoyl-CoA dehydrogenase (EC 1.3.8.7), encoded by KAI7835657.1 and KAI7838260.1 and KAI7838456.1 and KAI7839891.1 and KAI7841362.1.

luteolinidin 5-O-glucoside biosynthesis
- 3,4-dihydroxyphenylglycolaldehyde [cytoplasm] + NADH [cytoplasm] + H+ [cytoplasm] => pmet_RXN-10911 [0]. 3,4-dihydroxyphenylglycolaldehyde reductase (EC 1.1.1.1), encoded by KAI7836929.1 or KAI7843832.1 or KAI7843314.1.

selenate reduction
- normetanephrine + oxygen + H2O => ammonium + 3-methoxy-4-hydroxyphenylglycolaldehyde + hydrogen peroxide in the cytoplasm. normetanephrine oxidase (EC 1.4.3.4), encoded by KAI7841213.1 or KAI7837241.1 or KAI7838052.1 or KAI7838053.1 or KAI7839402.1 or KAI7842303.1 or KAI7842911.1 or KAI7845494.1 or KAI7846465.1.
- betalamate + dopamine => miraxanthin V + H2O + H+ in the cytoplasm. R08835, no gene assigned.

coumarin biosynthesis (via 2-coumarate)
- 2 H+ [endoplasmicReticulum] + NADPH [endoplasmicReticulum] + (2S)-eriodictyol [endoplasmicReticulum] + 2.41865e-05 prot_KAI7842303.1 [0] => luteoforol [endoplasmicReticulum] + NADP+ [endoplasmicReticulum]. eriodictyol 4-reductase (cv Pirat);eriodictyol 4-reductase (cv sm);eriodictoyl 4-reductase (EC 1.1.1.234), encoded by KAI7843560.1.
- cis-coumarinic acid-beta-D-glucoside + H2O => coumarinate + Glucopyranose in the cytoplasm. coumarinic acid glucoside beta-glucosidase (EC 3.2.1.21), encoded by KAI7837513.1 or KAI7841512.1 or KAI7841916.1 or KAI7839664.1 or KAI7836464.1 or KAI7836814.1.

leucodelphinidin biosynthesis
- ATP [mitochondrion] + 2 H+ [mitochondrion] + selenate [mitochondrion] => pmet_RXN-12720 [0]. selenate adenylyltransferase (EC 2.7.7.4), encoded by KAI7842613.1 or KAI7837374.1.
- (+)-dihydromyricetin [endoplasmicReticulum] + 2 H+ [endoplasmicReticulum] + NADPH [endoplasmicReticulum] + 2.80682e-05 prot_KAI7842066.1 [0] => (2R,3S,4S)-leucodelphinidin [endoplasmicReticulum] + NADP+ [endoplasmicReticulum]. (+)-dihydromyricetin 4-reductase (EC 1.1.1.219), encoded by KAI7843560.1.

adenosylcobinamide-GDP biosynthesis from cobyrinate a,c-diamide
- (S)-2-acetolactate [cytoplasm] => pmet_2-ACETOLACTATE-MUTASE-RXN [0]. 2-acetolactate mutase (EC 5.4.99.3), encoded by KAI7837624.1 or KAI7837625.1 or KAI7837626.1.

3,5-dichlorocatechol degradation
- H2O [cytoplasm] + 4-phosphooxy-L-threonine [cytoplasm] + 1.52623e-05 prot_KAI7837626.1 [0] => 4-hydroxy-L-threonine [cytoplasm] + phosphate [cytoplasm]. RXN-14125, encoded by KAI7835372.1.
- 2-chloro-cis-dienelactone [mitochondrion] + H2O [mitochondrion] + 0.000104423 prot_KAI7838277.1 [0] => 2-chloromaleylacetate [mitochondrion] + H+ [mitochondrion]. 2-chloro-cis-dienelactone hydrolase (EC 3.1.1.45), encoded by KAI7843793.1.

acrylonitrile degradation I
- D-myo-inositol 1,3,4,5,6-pentakisphosphate [cytoplasm] + ATP [cytoplasm] + 6.68569e-05 prot_KAI7837626.1 [0] => phytate [cytoplasm] + H+ [cytoplasm] + ADP [cytoplasm]. inositol-1,3,4,5,6-pentakisphosphate 2-kinase;D-myo-inositol (1,3,4,5,6)-pentakisphosphate 2-kinase;Ins(1,3,4,5,6)P5 2-kinase (EC 2.7.1.158), encoded by KAI7841620.1.

superpathway of ubiquinol-6 biosynthesis (eukaryotic)
- all-trans-hexaprenyl diphosphate [endoplasmicReticulum] + 4-hydroxybenzoate [endoplasmicReticulum] + 5.75573e-05 prot_KAI7839845.1 [0] => 3-hexaprenyl-4-hydroxybenzoate [endoplasmicReticulum] + diphosphate [endoplasmicReticulum]. para-hydroxybenzoate:hexaprenyl-diphosphate hexaprenyltransferase (EC 2.5.1.39), encoded by KAI7844803.1.

limonene degradation IV (anaerobic)
- CPD-171 + CPD-5166 => CPD-5167 + DOLICHOLP + H+ in the endoplasmicReticulum. dolichyl-P-Man:Man7GlcNAc2-PP-dolichol alpha-1,6-mannosyltransferase (EC 2.4.1.260), encoded by KAI7842196.1.

lupeol biosynthesis
- CPD-171 [endoplasmicReticulum] + CPD-5167 [endoplasmicReticulum] + 3.03239e-05 prot_KAI7845082.1 [0] => CPD-5168 [endoplasmicReticulum] + DOLICHOLP [endoplasmicReticulum] + H+ [endoplasmicReticulum]. (mannosyl)8-(N-acetylglucosaminyl)2-diphosphodolichol:dolichyl beta-D-mannosyl phosphate mannosyl transferase (EC 2.4.1.261), encoded by KAI7842794.1.

avenacin A-1 biosynthesis
- CPD-166 [endoplasmicReticulum] + CPD-5170 [endoplasmicReticulum] + 4.21844e-05 prot_KAI7845082.1 [0] => CPD-18076 [endoplasmicReticulum] + DOLICHOLP [endoplasmicReticulum] + H+ [endoplasmicReticulum]. dolichyl-P-Glc:Glc2Man9GlcNAc2-PP-dolichol alpha-1,2-glucosyltransferase (EC 2.4.1.256), encoded by KAI7838534.1.

glycyrrhetinate biosynthesis
- CPD-166 [endoplasmicReticulum] + CPD-5170 [endoplasmicReticulum] + 4.21844e-05 prot_KAI7845082.1 [0] => CPD-18076 [endoplasmicReticulum] + DOLICHOLP [endoplasmicReticulum] + H+ [endoplasmicReticulum]. dolichyl-P-Glc:Glc2Man9GlcNAc2-PP-dolichol alpha-1,2-glucosyltransferase (EC 2.4.1.256), encoded by KAI7838534.1.

ginsenosides biosynthesis
- CPD-166 [endoplasmicReticulum] + CPD-5170 [endoplasmicReticulum] + 4.21844e-05 prot_KAI7845082.1 [0] => CPD-18076 [endoplasmicReticulum] + DOLICHOLP [endoplasmicReticulum] + H+ [endoplasmicReticulum]. dolichyl-P-Glc:Glc2Man9GlcNAc2-PP-dolichol alpha-1,2-glucosyltransferase (EC 2.4.1.256), encoded by KAI7838534.1.

oleanolate biosynthesis
- CPD-166 [endoplasmicReticulum] + CPD-5170 [endoplasmicReticulum] + 4.21844e-05 prot_KAI7845082.1 [0] => CPD-18076 [endoplasmicReticulum] + DOLICHOLP [endoplasmicReticulum] + H+ [endoplasmicReticulum]. dolichyl-P-Glc:Glc2Man9GlcNAc2-PP-dolichol alpha-1,2-glucosyltransferase (EC 2.4.1.256), encoded by KAI7838534.1.

soybean saponin I biosynthesis
- CPD-166 [endoplasmicReticulum] + CPD-5170 [endoplasmicReticulum] + 4.21844e-05 prot_KAI7845082.1 [0] => CPD-18076 [endoplasmicReticulum] + DOLICHOLP [endoplasmicReticulum] + H+ [endoplasmicReticulum]. dolichyl-P-Glc:Glc2Man9GlcNAc2-PP-dolichol alpha-1,2-glucosyltransferase (EC 2.4.1.256), encoded by KAI7838534.1.

alpha-amyrin biosynthesis
- H+ [endoplasmicReticulum] + NADPH [endoplasmicReticulum] + hn [endoplasmicReticulum] + 3,8-divinyl protochlorophyllide a [endoplasmicReticulum] + 0.000139452 prot_KAI7845082.1 [0] => NADP+ [endoplasmicReticulum] + 3,8-divinyl chlorophyllide a [endoplasmicReticulum]. 3,8-divinyl-protochlorophyllide oxidoreductase (EC 1.3.1.33), encoded by KAI7840751.1.

apigeninidin 5-O-glucoside biosynthesis
- 2 NADPH [cytoplasm] + pelargonidin [cytoplasm] + 3 H+ [cytoplasm] + 3.30459e-05 prot_KAI7845082.1 [0] => (-)-epiafzelechin [cytoplasm] + 2 NADP+ [cytoplasm]. pelargonidin reductase (EC 1.3.1.77), encoded by KAI7838215.1.

3,4,6-trichlorocatechol degradation
- delphinidin [cytoplasm] + 2 NADPH [cytoplasm] + 3 H+ [cytoplasm] + 3.02226e-05 prot_KAI7845082.1 [0] => (-)-epigallocatechin [cytoplasm] + 2 NADP+ [cytoplasm]. delphinidin reductase (EC 1.3.1.77), encoded by KAI7838215.1.

3-chlorocatechol degradation I (ortho)
- 5-hydroxyferulate [cytoplasm] + CoA [cytoplasm] + ATP [cytoplasm] => pmet_RXN-1122 [0]. 5-hydroxy-ferulate coenzyme A ligase (EC 6.2.1.12), encoded by KAI7843602.1 or KAI7846029.1 or KAI7840018.1 or KAI7843215.1.

methylsalicylate degradation
- 2,5-dichloro-trans-dienelactone [mitochondrion] + H2O [mitochondrion] + 0.000104423 prot_KAI7844182.1 [0] => 2,5-dichloromaleylacetate [mitochondrion] + H+ [mitochondrion]. 2,5-dichloro-trans-dienelactone hydrolase (EC 3.1.1.45), encoded by KAI7843793.1.

L-phenylalanine degradation I (aerobic)
- (+)-cis-abscisic aldehyde [cytoplasm] + oxygen [cytoplasm] + H2O [cytoplasm] + 7.82907e-06 prot_KAI7844182.1 [0] => 2-cis-abscisate [cytoplasm] + hydrogen peroxide [cytoplasm] + H+ [cytoplasm]. abscisic-aldehyde:oxygen oxidoreductase (EC 1.2.3.14), encoded by KAI7844612.1.

L-tyrosine biosynthesis IV
- (+)-cis-abscisic aldehyde [cytoplasm] + oxygen [cytoplasm] + H2O [cytoplasm] + 7.82907e-06 prot_KAI7844182.1 [0] => 2-cis-abscisate [cytoplasm] + hydrogen peroxide [cytoplasm] + H+ [cytoplasm]. abscisic-aldehyde:oxygen oxidoreductase (EC 1.2.3.14), encoded by KAI7844612.1.

rosmarinic acid biosynthesis II
- delta-carotene [cytoplasm] + 0.000169085 prot_KAI7844182.1 [0] => alpha-carotene [cytoplasm]. delta-carotene beta-cyclase (EC 5.5.1.19), encoded by KAI7844238.1.
- 5678-TETRAHYDROPTERIDINE + oxygen + L-tyrosine => 4a-Hydroxytetrahydroopteridines + L-dopa in the mitochondrion. tyrosine 3-monooxygenase (EC 1.14.16.2), encoded by KAI7840231.1.

cholesterol biosynthesis (plants)
- Red-NADPH-Hemoprotein-Reductases [mitochondrion] + oxygen [mitochondrion] + cholesterol [mitochondrion] => pmet_1.14.13.98-RXN [0]. 1.14.13.98-RXN (EC 1.14.14.25), encoded by KAI7836150.1 or KAI7840956.1.

patulin biosynthesis
- 5678-TETRAHYDROPTERIDINE + L-phenylalanine + oxygen => 4a-Hydroxytetrahydroopteridines + L-tyrosine in the mitochondrion. phenylalanine hydroxylase;phenylalanine 4-monooxygenase (EC 1.14.16.1), encoded by KAI7840231.1.

ubiquinol-9 biosynthesis (prokaryotic)
- 5678-TETRAHYDROPTERIDINE + oxygen + L-tryptophan => 4a-Hydroxytetrahydroopteridines + 5-hydroxy-L-tryptophan in the mitochondrion. tryptophan 5-hydroxylase (EC 1.14.16.4), encoded by KAI7840231.1.

ubiquinol-9 biosynthesis (eukaryotic)
- 5678-TETRAHYDROPTERIDINE + oxygen + L-tryptophan => 4a-Hydroxytetrahydroopteridines + 5-hydroxy-L-tryptophan in the mitochondrion. tryptophan 5-hydroxylase (EC 1.14.16.4), encoded by KAI7840231.1.

L-cysteine biosynthesis IX (Trichomonas vaginalis)
- lathosterol [endoplasmicReticulum] + 2 FERROCYTOCHROME-B5 [endoplasmicReticulum] + 2 H+ [endoplasmicReticulum] + oxygen [endoplasmicReticulum] + 5.62045e-05 prot_KAI7840956.1 [0] => 7-dehydrocholesterol [endoplasmicReticulum] + 2 FERRICYTOCHROME-B5 [endoplasmicReticulum] + 2 H2O [endoplasmicReticulum]. 5alpha-cholest-7-en-3beta-ol,NAD(P)H:oxygen 5-oxidoreductase;lathosterol 5(6)-desaturase (EC 1.14.19.20), encoded by KAI7844913.1.

L-cysteine biosynthesis VIII (Thermococcus kodakarensis)
- lathosterol [endoplasmicReticulum] + 2 FERROCYTOCHROME-B5 [endoplasmicReticulum] + 2 H+ [endoplasmicReticulum] + oxygen [endoplasmicReticulum] + 5.62045e-05 prot_KAI7840956.1 [0] => 7-dehydrocholesterol [endoplasmicReticulum] + 2 FERRICYTOCHROME-B5 [endoplasmicReticulum] + 2 H2O [endoplasmicReticulum]. 5alpha-cholest-7-en-3beta-ol,NAD(P)H:oxygen 5-oxidoreductase;lathosterol 5(6)-desaturase (EC 1.14.19.20), encoded by KAI7844913.1.

proanthocyanidins biosynthesis from flavanols
- O-phospho-L-serine [chloroplast] + hydrogen sulfide [chloroplast] => pmet_2.5.1.65-RXN [0]. O-phosphoserine sulfhydrylase (EC 2.5.1.65), encoded by KAI7844831.1 or KAI7845595.1 or KAI7838295.1 or KAI7835790.1 or KAI7840072.1 or KAI7843704.1.

lactucaxanthin biosynthesis
- homogentisate [thylakoidPlastid] + H+ [thylakoidPlastid] + phytyl diphosphate [thylakoidPlastid] + 0.000225494 prot_KAI7838277.1 [0] => diphosphate [thylakoidPlastid] + CO2 [thylakoidPlastid] + 2-methyl-6-phytyl-1,4-benzoquinol [thylakoidPlastid]. homogentisate phytyltransferase (EC 2.5.1.115), encoded by KAI7843132.1.

cis-genanyl-CoA degradation
- paraxanthine [cytoplasm] + oxygen [cytoplasm] + H2O [cytoplasm] + 5.81334e-06 prot_KAI7843886.1 [0] => 1,7-dimethylurate [cytoplasm] + hydrogen peroxide [cytoplasm]. paraxanthine oxidase, encoded by KAI7844612.1.

juvenile hormone III biosynthesis II
- theobromine [cytoplasm] + oxygen [cytoplasm] + H2O [cytoplasm] + 5.98899e-06 prot_KAI7843886.1 [0] => 3,7-dimethylurate [cytoplasm] + hydrogen peroxide [cytoplasm]. theobromine oxidase, encoded by KAI7844612.1.

juvenile hormone III biosynthesis I
- theobromine [cytoplasm] + oxygen [cytoplasm] + H2O [cytoplasm] + 5.98899e-06 prot_KAI7843886.1 [0] => 3,7-dimethylurate [cytoplasm] + hydrogen peroxide [cytoplasm]. theobromine oxidase, encoded by KAI7844612.1.

palmitoleate biosynthesis II (plants and bacteria)
- 7-methylxanthine [cytoplasm] + oxygen [cytoplasm] + H2O [cytoplasm] + 5.98899e-06 prot_KAI7843886.1 [0] => 7-methylurate [cytoplasm] + hydrogen peroxide [cytoplasm]. 7-methylxanthine oxidase, encoded by KAI7844612.1.
- 3-oxo-palmitoyl-ACPs + H+ + NADPH => NADP+ + R-3-Hydroxypalmitoyl-ACPs in the chloroplast. (R)-3-hydroxypalmitoyl-[acyl-carrier-protein]:NADP+ oxidoreductase;(R)-3-hydroxypalmitoyl-[acp] reductase_chloroplast (EC 1.1.1.100), encoded by KAI7836863.1 or KAI7842249.1.

aminopropylcadaverine biosynthesis
- 3-hydroxy-3-(4-methylpent-3-en-1-yl)glutaryl-CoA [endoplasmicReticulum] + 7.50023e-05 prot_KAI7843886.1 [0] => 7-methyl-3-oxooct-6-enoyl-CoA [endoplasmicReticulum] + acetate [endoplasmicReticulum]. 3-hydroxy-3-isohexenylglutaryl-CoA lyase (EC 4.1.3.26), encoded by KAI7844544.1.

superpathway of hyoscyamine and scopolamine biosynthesis
- NAD+ [cytoplasm] + H2O [cytoplasm] + (2E,6E)-farnesal [cytoplasm] => pmet_RXN-11619 [0]. farnesal dehydrogenase;farnesal aldehyde (EC 1.2.1.94), encoded by KAI7838277.1 or KAI7843054.1 or KAI7843680.1 or KAI7845087.1.

hyoscyamine and scopolamine biosynthesis
- NAD+ [cytoplasm] + H2O [cytoplasm] + (2E,6E)-farnesal [cytoplasm] => pmet_RXN-11619 [0]. farnesal dehydrogenase;farnesal aldehyde (EC 1.2.1.94), encoded by KAI7838277.1 or KAI7843054.1 or KAI7843680.1 or KAI7845087.1.

spermine and spermidine degradation I
- oxygen [chloroplast] + L-dopa [chloroplast] + 1.06553e-05 prot_KAI7835473.1 [0] => 4,5-seco-dopa [chloroplast] + H+ [chloroplast]. 4,5-DOPA dioxygenase extradiol;4,5-DOPA-dioxygenase (EC 1.13.11.29), encoded by KAI7846469.1.
- H2O + lactulose => beta-D-galactopyranose + Fructofuranose in the extracellular. lactulose galactohydrolase_extracellular, encoded by KAI7835592.1 or KAI7835594.1 or KAI7835595.1.

2,4-dichlorotoluene degradation
- pheophorbide a [chloroplast] + 2 H+ [chloroplast] + oxygen [chloroplast] + 2 Reduced-ferredoxins [chloroplast] + 0.00012935 prot_KAI7835473.1 [0] => red chlorophyll catabolite [chloroplast] + 2 Oxidized-ferredoxins [chloroplast]. pheophorbide-a,NADPH:oxygen oxidoreductase (biladiene-forming) (EC 1.14.15.17), encoded by KAI7840725.1.

hexaprenyl diphosphate biosynthesis
- N-acetyl-D-galactosamine [cytoplasm] + ATP [cytoplasm] + 0.000208691 prot_KAI7835473.1 [0] => N-acetyl-alpha-D-galactosamine 1-phosphate [cytoplasm] + H+ [cytoplasm] + ADP [cytoplasm]. N-acetyl-D-galactosamine 1-kinase (EC 2.7.1.162, 2.7.1.157), encoded by KAI7839364.1.

nonaprenyl diphosphate biosynthesis I
- chlorophyllide b + phytyl diphosphate + 2 H+ => chlorophyll b + diphosphate in the chloroplast. chlorophyllide-b:phytyl-diphosphate phytyltransferase (EC 2.5.1.62), encoded by KAI7843203.1.

uracil degradation III
- 3-chloro-2-methyl-dienelactone [mitochondrion] + H2O [mitochondrion] + 0.00010136 prot_KAI7846072.1 [0] => 3-chloro-2-methyl-maleylacetate [mitochondrion] + H+ [mitochondrion]. 3-chloro-2-methyl-dienelactone hydrolase, encoded by KAI7843793.1.

Sesquiterpenoid and triterpenoid biosynthesis
- (3S)-2,3-epoxy-2,3-dihydrosqualene [endoplasmicReticulum] + 0.000169092 prot_KAI7837900.1 [0] => camelliol C [endoplasmicReticulum]. camelliol C synthase (EC 5.4.99.38), encoded by KAI7837939.1.

parkeol biosynthesis
- (3S)-2,3-epoxy-2,3-dihydrosqualene [endoplasmicReticulum] + H2O [endoplasmicReticulum] + 0.00029769 prot_KAI7837900.1 [0] => lupan-3beta,20-diol [endoplasmicReticulum]. lupan-3beta,20-diol synthase (EC 4.2.1.128), encoded by KAI7837939.1.

arachidonate metabolites biosynthesis
- leukotriene-C4 [mitochondrion] + H2O [mitochondrion] + 3.90908e-05 prot_KAI7837900.1 [0] => leukotriene-D4 [mitochondrion] + L-glutamate [mitochondrion]. leukotriene-C4 gamma-glutamate hydrolase (EC 3.4.19.14), encoded by KAI7838520.1.

queuosine biosynthesis III (queuosine salvage)
- (3S)-2,3-epoxy-2,3-dihydrosqualene [endoplasmicReticulum] + 0.000335334 prot_KAI7837900.1 [0] => achilleol B [endoplasmicReticulum]. achilleol B synthase (EC 5.4.99.48), encoded by KAI7837939.1.

queuosine biosynthesis I (de novo)
- (3S)-2,3-epoxy-2,3-dihydrosqualene [endoplasmicReticulum] + 0.000335334 prot_KAI7837900.1 [0] => achilleol B [endoplasmicReticulum]. achilleol B synthase (EC 5.4.99.48), encoded by KAI7837939.1.

fumitremorgin C biosynthesis
- N-acetyl-alpha-D-galactosamine 1-phosphate + UTP + H+ => UDP-N-acetyl-alpha-D-galactosamine + diphosphate in the cytoplasm. UDP-N-acetylgalactosamine diphosphorylase (EC 2.7.7.83), encoded by KAI7840151.1.

traumatin and (Z)-3-hexen-1-yl acetate biosynthesis
- D-gluconate 6-phosphate [cytoplasm] + NAD+ [cytoplasm] => pmet_RXN-3341 [0]. 6-phosphogluconate dehydrogenase;NAD+-dependent 6-phosphogluconate dehydrogenase (EC 1.1.1.343), encoded by KAI7844225.1 or KAI7837113.1 or KAI7844226.1.
- chelerythrine + NADH-P-OR-NOP => dihydrochelerythrine + NAD-P-OR-NOP in the endoplasmicReticulum. chelerythrine reductase_endoplasmicReticulum (EC 1.3.1.107), encoded by KAI7844306.1 or KAI7845701.1.

ophthalmate biosynthesis
- 6-hydroxytryprostatin B [cytoplasm] + S-adenosyl-L-methionine [cytoplasm] + 0.000524089 prot_KAI7844226.1 [0] => S-adenosyl-L-homocysteine [cytoplasm] + tryprostatin A [cytoplasm] + H+ [cytoplasm]. 6-hydroxytryprostatin B O-methyltransferase (EC 2.1.1.293), encoded by KAI7839004.1.

L-dopa and L-dopachrome biosynthesis
- S-adenosyl-L-methionine [cytoplasm] + (S)-reticuline [cytoplasm] + 0.000541517 prot_KAI7837354.1 [0] => S-adenosyl-L-homocysteine [cytoplasm] + (S)-tembetarine [cytoplasm] + H+ [cytoplasm]. RXN-18426 (EC 2.1.1.337), encoded by KAI7836602.1.
- dopaquinone => leucodopachrome + H+ in the cytoplasm. rxn11972, no gene assigned.

fatty acid biosynthesis (plant mitochondria)
- CoA + malonate + ATP => AMP + malonyl-CoA + diphosphate in the cytoplasm. malonate-CoA synthetase (EC 6.2.1.76), encoded by KAI7845884.1.

eumelanin biosynthesis
- preuroporphyrinogen => H2O + uroporphyrinogen-I in the cytoplasm. rxn02265, no gene assigned.

1,8-cineole degradation
- leucodopachrome + dopaquinone => L-dopa + L-dopachrome in the cytoplasm. rxn02609, no gene assigned.

morphine biosynthesis
- L-2-amino-3-oxobutanoate + H+ => CO2 + aminoacetone in the cytoplasm. L-2-amino-3-oxobutanoate decarboxylation (spontaneous), no gene assigned.

ajmaline and sarpagine biosynthesis
- 7-O-acetylsalutaridinol => acetate + thebaine + H+ in the cytoplasm. thebaine synthase (EC 4.2.99.24), no gene assigned.
- 6 H+ + 2 S-adenosyl-L-methionine + Fe4S4-Cluster-Protein + Octanoylated-domains + 2 Reduced-ferredoxins => 2 5'-deoxyadenosine + 2 L-methionine + 2 sulfide(2-) + Dihydro-Lipoyl-Proteins + 4 Fe2+ + Iron-Sulfur-Cluster-Scaffold-Proteins + 2 Oxidized-ferredoxins in the mitochondrion. lipoyl synthase_mitochondrion (EC 2.8.1.8), encoded by KAI7835371.1 and KAI7838168.1.

methiin metabolism
- 16-epivellosimine => vellosimine in the cytoplasm. rxn04059, no gene assigned.

ethiin metabolism
- 16-epivellosimine => vellosimine in the cytoplasm. rxn04059, no gene assigned.

alliin metabolism
- 16-epivellosimine => vellosimine in the cytoplasm. rxn04059, no gene assigned.

propanethial S-oxide biosynthesis
- 16-epivellosimine => vellosimine in the cytoplasm. rxn04059, no gene assigned.

(Z)-phenylmethanethial S-oxide biosynthesis
- 16-epivellosimine => vellosimine in the cytoplasm. rxn04059, no gene assigned.

amaranthin biosynthesis
- 3-oxo-L-alanine + H+ => CO2 + 2-aminoacetaldehyde in the cytoplasm. rxn04645, no gene assigned.

betacyanin biosynthesis (via dopamine)
- betalamate + L-dopa => dopaxanthin + H2O + H+ in the cytoplasm. R08827, no gene assigned.
- dopaxanthin quinone + H+ => betanidin in the cytoplasm. R08829, no gene assigned.

superpathway of betalain biosynthesis
- Acceptor + betalamate + 2-descarboxy-cyclo-dopa + H+ => 2-descarboxy-betanidin + Donor-H2 + H2O in the cytoplasm. R08834, no gene assigned.

limonene degradation II (L-limonene)
- 4,5-seco-dopa => betalamate + H2O + H+ in the cytoplasm. R08837, no gene assigned.

limonene degradation I (D-limonene)
- C-132-carboxypyropheophorbide a => CO2 + pyropheophorbide a in the cytoplasm. R08976, no gene assigned.

androstenedione degradation
- 4 glutathione + selenite + 2 H+ => selenodiglutathione + 3 H2O + glutathione disulfide in the cytoplasm. Painter reaction, no gene assigned.
- ATP + CoA + 3-[(3aS,4S,7aS)-7a-methyl-1,5-dioxo-octahydro-1H-inden-4-yl]propanoate => AMP + diphosphate + 3-[(3aS,4S,7aS)-7a-methyl-1,5-dioxo-octahydro-1H-inden-4-yl]propanoyl-CoA in the chloroplast. acyl-CoA synthetase;3-[(3aS,4S,7aS)-7a-methyl-1,5-dioxo-octahydro-1H-inden-4-yl]propanoyl:CoA ligase_chloroplast (EC 6.2.1.41), encoded by KAI7846029.1 or KAI7843215.1.

lotaustralin biosynthesis
- (4S)-7-hydroxy-4-isoprenyl-7-methyl-2-oxo-oxepanone => (3S)-3-isopropenyl-6-oxoheptanoate + H+ in the cytoplasm. R09391, no gene assigned.

linamarin biosynthesis
- (4R)-7-hydroxy-4-isoprenyl-7-methyl-2-oxo-oxepanone => (3R)-3-isopropenyl-6-oxoheptanoate + H+ in the cytoplasm. RXN-9417, no gene assigned.

prunasin and amygdalin biosynthesis
- 9alpha-hydroxyandrosta-1,4-diene-3,17-dione => 3-hydroxy-9,10-secoandrosta-1,3,5(10)-triene-9,17-dione in the cytoplasm. R09885, no gene assigned.

formaldehyde oxidation III (mycothiol-dependent)
- (E)-2-methylpropanal-oxime => (Z)-2-methylpropanal-oxime in the cytoplasm. 2-methylpropanal-oxime cis-trans isomerase, no gene assigned.

5-hydroxymethylfurfural degradation
- (E)-phenylacetaldehyde oxime => (Z)-phenylacetaldehyde oxime in the cytoplasm. RXN-12065, no gene assigned.

felinine and 3-methyl-3-sulfanylbutan-1-ol biosynthesis
- (3S)-3-hydroxy-L-arginine => guanidinium + (S)-1-pyrroline-5-carboxylate + H2O + H+ in the cytoplasm. L-hydroxyarginine lyase, no gene assigned.

L-tryptophan degradation II (via pyruvate)
- (3S)-3-hydroxy-L-arginine => guanidinium + (S)-1-pyrroline-5-carboxylate + H2O + H+ in the cytoplasm. L-hydroxyarginine lyase, no gene assigned.